Organism: Solanum tuberosum
Source: MapMan bin assignment (PLAZA 5.0)

Genes assigned to this bin (2):
- PGSC0003DMG400002182
- LOC102597319 (phosphoribosylaminoimidazole carboxylase, chloroplastic)

MapMan bin: Nucleotide metabolism > purines > ribonucleotide (RN) anabolism > aminoimidazole RN carboxylase
Identifier: 6.1.1.6
Parent bin: Nucleotide metabolism > purines > ribonucleotide (RN) anabolism
